A KEGG organism pathway
Organism: Mesoflavibacter sp. HG96 (Prokaryotes > Bacteria > Bacteroidota > Mesoflavibacter)
Genes are placed on KEGG's reference pathway by orthology. The organism may not use every step.
Only part of this genome's gene assignments is listed here.

Reaction sequence 1 (genes listed for only part of it)
1) Malonyl-[acyl-carrier protein] => Malonyl-[acp] methyl ester. Reaction R09543.
2) Malonyl-[acp] methyl ester => 3-Ketoglutaryl-[acp] methyl ester. Malonyl-[acp] methyl ester + Malonyl-[acyl-carrier protein] <=> 3-Ketoglutaryl-[acp] methyl ester + CO2 + Acyl-carrier protein (R10115, EC 2.3.1.179). Catalysed by 3-oxoacyl-[acyl-carrier-protein] synthase II: C7H62_1183.
3) 3-Ketoglutaryl-[acp] methyl ester => 3-Hydroxyglutaryl-[acp] methyl ester. 3-Ketoglutaryl-[acp] methyl ester + NADPH + H+ <=> 3-Hydroxyglutaryl-[acp] methyl ester + NADP+ (R10116, EC 1.1.1.100). Catalysed by 3-oxoacyl-[acyl-carrier protein] reductase: C7H62_0029, C7H62_0378, C7H62_1602, C7H62_1647, C7H62_2488.
4) 3-Hydroxyglutaryl-[acp] methyl ester => Enoylglutaryl-[acp] methyl ester. Reaction R10117.
5) Enoylglutaryl-[acp] methyl ester => Glutaryl-[acp] methyl ester. Enoylglutaryl-[acp] methyl ester + NADPH + H+ <=> Glutaryl-[acp] methyl ester + NADP+ (R10118, EC 1.3.1.10). Catalysed by enoyl-[acyl-carrier protein] reductase I: C7H62_2709.
6) Glutaryl-[acp] methyl ester => 3-Ketopimeloyl-[acp] methyl ester. Glutaryl-[acp] methyl ester + Malonyl-[acyl-carrier protein] <=> 3-Ketopimeloyl-[acp] methyl ester + CO2 + Acyl-carrier protein (R10119, EC 2.3.1.179). Catalysed by 3-oxoacyl-[acyl-carrier-protein] synthase II: C7H62_1183.
7) 3-Ketopimeloyl-[acp] methyl ester => 3-Hydroxypimeloyl-[acp] methyl ester. 3-Ketopimeloyl-[acp] methyl ester + NADPH + H+ <=> 3-Hydroxypimeloyl-[acp] methyl ester + NADP+ (R10120, EC 1.1.1.100). Catalysed by 3-oxoacyl-[acyl-carrier protein] reductase: C7H62_0029, C7H62_0378, C7H62_1602, C7H62_1647, C7H62_2488.
8) 3-Hydroxypimeloyl-[acp] methyl ester => Enoylpimeloyl-[acp] methyl ester. Reaction R10121.
9) Enoylpimeloyl-[acp] methyl ester => Pimeloyl-[acyl-carrier protein] methyl ester. Enoylpimeloyl-[acp] methyl ester + NADPH + H+ <=> Pimeloyl-[acyl-carrier protein] methyl ester + NADP+ (R10122, EC 1.3.1.10). Catalysed by enoyl-[acyl-carrier protein] reductase I: C7H62_2709.
10) Pimeloyl-[acyl-carrier protein] methyl ester => Pimeloyl-[acyl-carrier protein]. Reaction R09725.

Further reactions
* Biotin => Biotinyl-5'-AMP. ATP + Biotin <=> Diphosphate + Biotinyl-5'-AMP (R01074, EC 6.3.4.15). Catalysed by BirA family transcriptional regulator, biotin operon repressor / biotin---[acetyl-CoA-carboxylase] ligase: C7H62_0350.
* Biotinyl-5'-AMP => Holo-[carboxylase]. Biotinyl-5'-AMP + Apo-[carboxylase] <=> AMP + Holo-[carboxylase] (R05145, EC 6.3.4.15). Catalysed by BirA family transcriptional regulator, biotin operon repressor / biotin---[acetyl-CoA-carboxylase] ligase: C7H62_0350.

The pathway described above: Biotin metabolism - Mesoflavibacter sp. HG96
KEGG pathway mesq00780
Class: Metabolism > Metabolism of cofactors and vitamins
